Coenzyme A biosynthesis in Brevibacillus centrosporus

Class: Cofactor biosynthesis. Proteins placed by automatic annotation (unreviewed entries).

Sub-pathway: CoA from (R)-pantothenate
Step 1 of 5: pantothenate kinase (EC 2.7.1.33). Genes: coaA (SAMN05518846_101298, A0A1I3LGL8), coaX (SAMN05518846_118120, A0A1I4BXH9)
  (R)-pantothenate + ATP = (R)-4'-phosphopantothenate + ADP + H(+) [RHEA:16373]
Step 3 of 5: phosphopantothenoylcysteine decarboxylase (EC 4.1.1.36); phosphopantothenate--cysteine ligase (CTP) (EC 6.3.2.5). Genes: coaBC (SAMN05518846_104439, A0A1I3T5M0)
  N-[(R)-4-phosphopantothenoyl]-L-cysteine + H(+) = (R)-4'-phosphopantetheine + CO2 [RHEA:16793]
  (R)-4'-phosphopantothenate + L-cysteine + CTP = N-[(R)-4-phosphopantothenoyl]-L-cysteine + CMP + diphosphate + H(+) [RHEA:19397]
Step 4 of 5: pantetheine-phosphate adenylyltransferase (EC 2.7.7.3). Genes: coaD (SAMN05518846_10274, A0A1I3NHT5)
  (R)-4'-phosphopantetheine + ATP + H(+) = 3'-dephospho-CoA + diphosphate [RHEA:19801]
Step 5 of 5: dephospho-CoA kinase (EC 2.7.1.24). Genes: coaE (SAMN05518846_101201, A0A1I3L6I0)
  3'-dephospho-CoA + ATP = ADP + CoA + H(+) [RHEA:18245]
